Tetrahydrofolate interconversion in Legionella londiniensis

Class: One-carbon metabolism. Proteins placed by automatic annotation (unreviewed entries).

Member: glycine hydroxymethyltransferase (EC 2.1.2.1). Genes: glyA (Llon_1037, A0A0W0VNX6)
  (6R)-5,10-methylene-5,6,7,8-tetrahydrofolate + glycine + H2O = (6S)-5,6,7,8-tetrahydrofolate + L-serine [RHEA:15481]
Member: methylenetetrahydrofolate dehydrogenase (NADP(+)) (EC 1.5.1.5); methenyltetrahydrofolate cyclohydrolase (EC 3.5.4.9). Genes: folD (Llon_0719, A0A0W0VN21)
  (6R)-5,10-methylene-5,6,7,8-tetrahydrofolate + NADP(+) = (6R)-5,10-methenyltetrahydrofolate + NADPH [RHEA:22812]
  (6R)-5,10-methenyltetrahydrofolate + H2O = (6R)-10-formyltetrahydrofolate + H(+) [RHEA:23700]
